Organism: Mahella australiensis 50-1 BON. Proteins placed by automatic annotation (unreviewed entries).

Sub-pathway: (S)-lactate from pyruvate
Step 1 of 1: L-lactate dehydrogenase (EC 1.1.1.27). Genes: ldh (Mahau_0488, F3ZYV6)
  (S)-lactate + NAD(+) = pyruvate + NADH + H(+) [RHEA:23444]

Pathway: pyruvate fermentation to lactate (fermentation) in Mahella australiensis 50-1 BON.
